Protein homeostasis > autophagy > nucleation complexes > auxiliary ATG6-stability component TRAF1
Lupinus albus, MapMan bin assignment (PLAZA 5.0)

Identifier: 19.3.2.3
Parent bin: Protein homeostasis > autophagy > nucleation complexes

Genes assigned to this bin (4):
- Lalb_Chr02g0150601
- Lalb_Chr21g0312421
- Lalb_Chr03g0037041
- Lalb_Chr19g0128431
